Organism: Hymenobacter crusticola. Proteins placed by automatic annotation (unreviewed entries).

Sub-pathway: N(2)-acetyl-L-ornithine from L-glutamate
Step 2 of 4: acetylglutamate kinase (EC 2.7.2.8). Genes: argB (BXP70_01465, A0A243WJA7)
  N-acetyl-L-glutamate + ATP = N-acetyl-L-glutamyl 5-phosphate + ADP [RHEA:14629]
Step 3 of 4: N-acetyl-gamma-glutamyl-phosphate reductase (EC 1.2.1.38). Genes: argC (BXP70_01455, A0A243WKX0)
  N-acetyl-L-glutamate 5-semialdehyde + phosphate + NADP(+) = N-acetyl-L-glutamyl 5-phosphate + NADPH + H(+) [RHEA:21588]

Sub-pathway: carbamoyl phosphate from bicarbonate
Step 1 of 1: carbamoyl-phosphate synthase (glutamine-hydrolyzing) (EC 6.3.5.5). Genes: carA (BXP70_01445, A0A243WJA8)
  hydrogencarbonate + L-glutamine + 2 ATP + H2O = carbamoyl phosphate + L-glutamate + 2 ADP + phosphate + 2 H(+) [RHEA:18633]
  L-glutamine + H2O = L-glutamate + NH4(+) [RHEA:15889]

Sub-pathway: L-arginine from L-ornithine and carbamoyl phosphate
Step 3 of 3: argininosuccinate lyase (EC 4.3.2.1). Genes: BXP70_01480 (A0A243WLG8)
  2-(N(omega)-L-arginino)succinate = fumarate + L-arginine [RHEA:24020]

Not placed at a step:
Member: N-succinylornithine carbamoyltransferase (EC 2.1.3.11). Genes: argF' (BXP70_01415, A0A243WK36)
  N(2)-succinyl-L-ornithine + carbamoyl phosphate = N(2)-succinyl-L-citrulline + phosphate + H(+) [RHEA:25884]

Pathway: L-arginine biosynthesis (amino-acid biosynthesis) in Hymenobacter crusticola.
